One subsystem of 16bestgem Chordaria linearis, a genome-scale metabolic model of Chordaria linearis: 4 reactions and 13 genes.

1. Protoporphyrin ferro-lyase
   protoheme + 2 H+ <-> protoporphyrin IX + Fe2+  (cytosol)
   Genes: (C_linearis_contig43_10619_1) or (C_linearis_contig45_10946_1) or (C_linearis_contig23_5858_1) or (C_linearis_contig2_5004_1)

2. Uroporphyrinogen-III carboxy-lyase
   4 H+ + uroporphyrinogen-III -> coproporphyrinogen III + 4 CO2  (cytosol)
   Genes: (C_linearis_contig66_13909_1) or (C_linearis_contig66_13906_1) or (C_linearis_contig112_1516_1) or (C_linearis_contig107_1041_1)

3. Coproporphyrinogen:oxygen oxidoreductase(decarboxylating)
   coproporphyrinogen III + dioxygen + 2 H+ -> protoporphyrinogen IX + 2 CO2 + 2 H2O  (cytosol)
   Genes: (C_linearis_contig32_8565_1) or (C_linearis_contig111_1497_1) or (C_linearis_contig21_5490_1) or (C_linearis_contig21_5490_1 and C_linearis_contig111_1497_1)

4. Protoporphyrinogen-IX:oxygen oxidoreductase
   protoporphyrinogen IX + 3 dioxygen -> protoporphyrin IX + 3 hydrogen peroxide  (cytosol)
   Genes: (C_linearis_contig117_1730_1) or (C_linearis_contig3_7521_1)

Subsystem: heme b biosynthesis I (aerobic)